EMBL GEMs Bacillus hemicellulosilyticus JCM 9152: Nitrogen metabolism
Organism: Bacillus hemicellulosilyticus JCM 9152
8 reactions and 3 genes.
The model file names no subsystems; reactions are grouped by the subsystem or pathway that their identifiers have in BiGG, VMH, KEGG or MetaCyc, so a group may be only a fragment of its pathway.

reaction | equation | compartment | EC | gene rule | PMID
AGMDA: Agmatine deaminase | Agmatine + H2O -> H+ + Ammonium + N-Carbamoylputrescine | cytosol | 3.5.3.12 | - | -
CBPAH: N-carbamoylputrescine amidohydrolase | 2 H+ + 2 H2O + N-Carbamoylputrescine -> Bicarbonate + Ammonium + Putrescine | cytosol | - | - | -
ALLTN: Allantoinase | Allantoin + H2O -> Allantoate + H+ | cytosol | 3.5.2.5 | WP_052016024.1 | -
NO3R1bpp: Nitrate reductase (Ubiquinol-8) | Ubiquinol-8 [cytosol] + Nitrate [periplasm] -> Ubiquinone-8 [cytosol] + H2O [periplasm] + Nitrite [periplasm] | several | - | - | -
NTRIR3pp: Nitrite Reductase (Ubiquinole-8, periplasm) | 3 Ubiquinol-8 [cytosol] + 2 H+ [periplasm] + Nitrite [periplasm] -> 3 Ubiquinone-8 [cytosol] + 2 H2O [periplasm] + Ammonium [periplasm] | several | - | - | -
NODOx: Nitric oxide dioxygenase | NADH + 2 Nitric oxide + 2 O2 -> H+ + NAD+ + 2 Nitrate | cytosol | 1.14.12.17 | WP_035343362.1 | -
NODOy: Nitric oxide dioxygenase | NADPH + 2 Nitric oxide + 2 O2 -> H+ + NADP+ + 2 Nitrate | cytosol | 1.14.12.17 | WP_035343362.1 | -
UGLYCH: Ureidoglycolate hydrolase | 2 H+ + H2O + (-)-Ureidoglycolate -> CO2 + Glyoxylate + 2 Ammonium | cytosol | 3.5.3.19 | WP_035346288.1 | -